Reactions with no subsystem in unclassified Lachnospiraceae (metagenomic species pangenome msp_1118) (part 1 of 2)
Subsystem of Gut microbiome atlas model msp_1118, a genome-scale metabolic model of unclassified Lachnospiraceae (metagenomic species pangenome msp_1118). It holds 318 reactions.

reaction | equation | compartment | EC | gene rule | PMID
rxn00106: Triphosphate phosphohydrolase | Phosphate + PPi → H2O + Triphosphate | cytosol | 3.6.1.25, 3.6.1.1 | - | -
rxn00104: ATP:polyphosphate phosphotransferase | ADP + H+ + Triphosphate → ATP + PPi | cytosol | 2.7.4.1 | - | -
rxn10052: adenylate kinase (Inorganic triphosphate) | AMP + H+ + Triphosphate ⇌ ADP + PPi | cytosol | 2.7.4.3 | - | -
rxn00137: Adenosine 3',5'-bisphosphate 3'(2')-phosphohydrolase | H2O + Adenosine 3-5-bisphosphate → Phosphate + AMP + H+ | cytosol | 3.1.3.7 | - | -
rxn00547: ATP:D-fructose 6-phosphotransferase | ATP + D-Fructose → ADP + D-fructose-6-phosphate | cytosol | 2.7.1.1, 2.7.1.4 | - | -
rxn00551: Pyrophosphate:D-fructose-6-phosphate 1-phosphotransferase | PPi + D-fructose-6-phosphate → Phosphate + H+ + D-fructose-1,6-bisphosphate | cytosol | 2.7.1.90 | - | -
rxn00554: CTP:D-fructose-6-phosphate 1-phosphotransferase | CTP + D-fructose-6-phosphate → CDP + D-fructose-1,6-bisphosphate | cytosol | 2.7.1.11 | - | -
rxn00411: CTP:pyruvate O2-phosphotransferase | Phosphoenolpyruvate + CDP → Pyruvate + CTP | cytosol | 2.7.1.40 | - | -
rxn02185: 2-Acetolactate pyruvate-lyase (carboxylating) | TPP + ALCTT ⇌ Pyruvate + 2-Hydroxyethyl-ThPP | cytosol | 2.2.1.6 | - | -
rxn05938 | CoA + Pyruvate + Oxidizedferredoxin → CO2 + Acetyl-CoA + H+ + Reducedferredoxin | cytosol | 1.2.7.1 | - | -
rxn01133: Acetyl-CoA:maltose O-acetyltransferase | Acetyl-CoA + Maltose → CoA + Acetyl-maltose | cytosol | 2.3.1.79 | - | -
rxn06699: Acetyl-CoA:heparan-alpha-D-glucosaminide N-acetyltransferase | Acetyl-CoA + Heparan sulfate alpha-D-glucosaminide ⇌ CoA + Heparan sulfate N-acetyl-alpha-D-glucosaminide | cytosol | 2.3.1.78 | - | -
rxn08607: D-glucose O-acetyltransferase | Acetyl-CoA + D-Glucose → CoA + 6-Acetyl-D-glucose | cytosol | 2.3.1.79 | - | -
rxn14279: acetyl-CoA:phosphinothricin N-acetyltransferase | Acetyl-CoA + Phosphinothricin ⇌ CoA + N-Acetylphinothricin | cytosol | 2.3.1.183 | - | -
Biomass_Bacteria | 54.613 H2O + 59.98 ATP + 0.001787 NAD + 4.5e-05 NADH + 0.000335 NADPH + 0.000112 NADP + 0.000168 CoA + 0.01128 NH3 + 0.000223 FAD + 0.000223 Pyridoxal phosphate + 0.000223 S-Adenosyl-L-methionine + 0.000279 Acetyl-CoA + 0.2557 L-Glutamate + 0.000223 Heme + 0.003008 Mn2+ + 0.5953 Glycine + 0.003008 Zn2+ + 0.4991 L-Alanine + 0.2091 GTP + 0.3334 L-Lysine + 0.2342 L-Aspartate + 0.000223 GSH + 0.00376 Sulfate + 0.2874 L-Arginine + 0.1298 CTP + 0.2557 L-Glutamine + 0.2097 L-Serine + 0.000223 TPP + 0.003008 Cu2+ + 0.1493 L-Methionine + 0.1401 UTP + 0.004512 Ca2+ + 0.05523 L-Tryptophan + 0.18 L-Phenylalanine + 0.134 L-Tyrosine + 3.1e-05 Malonyl-CoA + 9.8e-05 Succinyl-CoA + 0.08899 L-Cysteine + 0.000223 Tetrahydrofolate + 0.004512 Cl- + 0.4378 L-Leucine + 0.02481 dATP + 0.03327 Putrescine + 0.0921 L-Histidine + 0.000223 5-10-Methylenetetrahydrofolate + 0.2148 L-Proline + 0.2342 L-Asparagine + 0.003008 Co2+ + 0.4119 L-Valine + 0.2465 L-Threonine + 0.000223 10-Formyltetrahydrofolate + 0.000223 Chorismate + 0.000223 Riboflavin + 0.02561 dGTP + 0.007519 Mg + 0.006744 Spermidine + 0.2823 L-Isoleucine + 0.000223 5-Methyltetrahydrofolate + 0.02561 dCTP + 0.02481 TTP + 0.000223 Siroheme + 5.5e-05 Bactoprenyl diphosphate + 0.006767 Fe2+ + 0.006767 fe3 + 0.001345 two linked disacharide tripeptide murein units (uncrosslinked, middle of chain) + 0.000605 two disacharide linked murein units, tripeptide crosslinked tetrapeptide (A2pm->D-ala) (middle of chain) + 0.005381 two linked disacharide tetrapeptide murein units (uncrosslinked, middle of chain) + 0.005448 two disacharide linked murein units, tetrapeptide corsslinked tetrapeptide (A2pm->D-ala) (middle of chain) + 0.000673 three disacharide linked murein units (tetrapeptide crosslinked tetrapeptide (A2pm->D-ala) & tetrapeptide corsslinked tetrapeptide (A2pm->D-ala)) (middle of chain) → 59.81 ADP + 58.8062 Phosphate + 0.7498 PPi + 59.81 H+ + Biomass | cytosol | - | - | -
rxn05760: L-Glutamate:ferredoxin oxidoreductase (transaminating) | 2 L-Glutamate + Oxidizedferredoxin ⇌ 2-Oxoglutarate + L-Glutamine + 2 H+ + Reducedferredoxin | cytosol | 1.4.7.1 | - | -
rxn05794: Oxalosuccinate:NADP+ oxidoreductase (decarboxylating) | NADPH + CO2 + 2-Oxoglutarate → NADP + 2 H+ + Oxalosuccinate | cytosol | 1.1.1.42 | - | -
rxn05939: 2-oxoglutarate synthase (rev) | CO2 + H+ + Succinyl-CoA + Reducedferredoxin ⇌ CoA + 2-Oxoglutarate + Oxidizedferredoxin | cytosol | 1.2.7.3 | - | -
rxn11732 | NADH + 2-Oxoglutarate + H+ → NAD + 2-Hydroxyglutarate | cytosol | 1.1.1.95 | - | -
rxn05937: Ferredoxin:NADP+ oxidoreductase | NADP + H+ + Reducedferredoxin ⇌ NADPH + Oxidizedferredoxin | cytosol | 1.18.1.2 | - | -
rxn05940: 2-oxobutanoate:ferredoxin 2-oxidoreductase (CoA-propionylating) | CoA + 2-Oxobutyrate + Oxidizedferredoxin ⇌ CO2 + H+ + Propionyl-CoA + Reducedferredoxin | cytosol | 1.2.7.1, 1.2.7.2 | - | -
rxn06200: Phosphoenolpyruvate:protein-L-histidine N-pros-phosphotransferase | Pyruvate + H+ + Protein N-pros-phosphohistidine → Phosphoenolpyruvate + Protein histidine | cytosol | 2.7.3.9 | - | -
rxn00460: UTP:pyruvate O2-phosphotransferase | UDP + Phosphoenolpyruvate → Pyruvate + UTP | cytosol | 2.7.1.40 | - | -
rxn10951: PDH2 | CoA + Pyruvate + FMN + H+ → CO2 + Acetyl-CoA + FMNH2 | cytosol | 1.2.7.1 | - | -
rxn11007: TMDSf | 5-10-Methylenetetrahydrofolate + dUMP + FMNH2 ⇌ FMN + Tetrahydrofolate + dTMP | cytosol | 2.1.1.45 | - | -
rxn13147: Hypothetical enzyme | H2O + Pyruvate + Glyceraldehyde3-phosphate → Phosphate + CO2 + 1-Deoxy-D-xylulose | cytosol | - | - | -
rxn10816: thiazole synthesis from xylulose | L-Tyrosine + L-Cysteine + 1-Deoxy-D-xylulose → H2O + CO2 + NH3 + Pyruvate + 2 H+ + 4-Methyl-5--2-hydroxyethyl-thiazole + 4-Hydroxy-benzylalcohol | cytosol | - | - | -
rxn90004 | Pyruvate + dCTP ⇌ Phosphoenolpyruvate + dCDP | cytosol | 2.7.1.40 | - | -
rxn00517: ITP:pyruvate O2-phosphotransferase | Phosphoenolpyruvate + IDP → Pyruvate + ITP | cytosol | 2.7.1.40 | - | -
rxn90005 | Pyruvate + TTP ⇌ Phosphoenolpyruvate + dTDP | cytosol | 2.7.1.40 | - | -
rxn00557: ITP:D-fructose-6-phosphate 1-phosphotransferase | ITP + D-fructose-6-phosphate → IDP + D-fructose-1,6-bisphosphate | cytosol | 2.7.1.11 | - | -
rxn08067: adentylate kinase (ITP) | AMP + ITP ⇌ ADP + IDP | cytosol | 2.7.4.3 | - | -
rxn01348: ITP:Sedoheptulose 7-phosphate 1-phosphotransferase | ITP + Sedoheptulose7-phosphate → IDP + Sedoheptulose 1,7-bisphosphate | cytosol | 2.7.1.11 | - | -
rxn12239: 4-hydroxy-benzyl-alcohol dehydrogenase | NAD + 4-Hydroxy-benzylalcohol ⇌ NADH + H+ + p-Hydroxybenzaldehyde | cytosol | - | - | -
rxn00556: UTP:D-fructose-6-phosphate 1-phosphotransferase | UTP + D-fructose-6-phosphate → UDP + D-fructose-1,6-bisphosphate | cytosol | 2.7.1.11 | - | -
rxn01347: UTP:Sedoheptulose 7-phosphate 1-phosphotransferase | UTP + Sedoheptulose7-phosphate → UDP + Sedoheptulose 1,7-bisphosphate | cytosol | 2.7.1.11 | - | -
rxn09486: UDP-N-acetylglucosamine diphosphorylase | UTP + N-Acetyl-D-glucosamine1-phosphate ⇌ PPi + UDP-N-acetyl-D-galactosamine | cytosol | 2.7.7.23 | - | -
rxn09340: UDP-N-acetyl-D-galactosamine pyrophosphohydrolase (periplasm) | H2O + UDP-N-acetyl-D-galactosamine → UMP + N-Acetyl-D-galactosamine 1-phosphate | cytosol | 3.6.1.45 | - | -
rxn08035: N-acetyl-D-galactosamine 1-phosphatase (periplasm) | H2O + N-Acetyl-D-galactosamine 1-phosphate → Phosphate + H+ + N-Acetyl-D-chondrosamine | cytosol | 3.1.3.10 | - | -
rxn03194: (S)-2-Aceto-2-hydroxybutanoate pyruvate-lyase (carboxylating) | 2-Oxobutyrate + 2-Hydroxyethyl-ThPP → TPP + 2-Aceto-2-hydroxybutanoate | cytosol | 2.2.1.6 | - | -
rxn04676: D-xylulose-5-phosphate:thiamin diphosphate | TPP + D-Xylulose5-phosphate ⇌ Glyceraldehyde3-phosphate + 2-(1,2-Dihydroxyethyl)-TPP | cytosol | 2.2.1.1, 2.2.1.3 | - | -
rxn04678: D-Sedoheptulose-7-phosphate:thiamin diphosphate | TPP + Sedoheptulose7-phosphate ⇌ ribose-5-phosphate + 2-(1,2-Dihydroxyethyl)-TPP | cytosol | 2.2.1.1 | - | -
rxn01346: CTP:Sedoheptulose 7-phosphate 1-phosphotransferase | CTP + Sedoheptulose7-phosphate → CDP + Sedoheptulose 1,7-bisphosphate | cytosol | 2.7.1.11 | - | -
rxn09237: ribonucleoside-triphosphate reductase (CTP) (flavodoxin) | CTP + flavodoxin (reduced) ⇌ H2O + dCTP + flavodoxin (oxidized) | cytosol | - | - | -
rxn08519: flavodoxin reductase (NADPH) | NADPH + H+ + flavodoxin (oxidized) ⇌ NADP + flavodoxin (reduced) | cytosol | 1.18.1.2 | - | -
rxn09235: ribonucleoside-triphosphate reductase (ATP) (flavodoxin) | ATP + flavodoxin (reduced) ⇌ H2O + dATP + flavodoxin (oxidized) | cytosol | - | - | -
rxn90003 | H+ + dATP + 3-Phosphoglycerate ⇌ dADP + 1,3-Bisphospho-D-glycerate | cytosol | 2.7.2.3 | - | -
rxn90002 | H+ + 3-Phosphoglycerate + dGTP ⇌ 1,3-Bisphospho-D-glycerate + dGDP | cytosol | 2.7.2.3 | - | -
rxn09616: mevalonate kinase (ctp) | CTP + Mevalonic acid → CDP + 5-phosphomevalonate | cytosol | 2.7.1.36 | - | -
rxn10003: phosphopantothenate-cysteine ligase | CTP + L-Cysteine + 4-phosphopantothenate → Phosphate + H+ + CDP + (R)-4'-Phosphopantothenoyl-L-cysteine | cytosol | 6.3.2.5 | - | -
rxn00558: D-Glucose-6-phosphate ketol-isomerase | D-glucose-6-phosphate ⇌ D-fructose-6-phosphate | cytosol | 5.3.1.9 | - | -
rxn00608: 6-Phospho-beta-D-glucosyl-(1,4)-D-gluxose glucohydrolase | H2O + cellobiose 6-phoshate → D-Glucose + D-glucose-6-phosphate | cytosol | 3.2.1.86 | - | -
rxn09978: beta-glucosidase (methyl-alpha-D-glucoside) | H2O + alpha-Methyl-D-glucoside ⇌ D-Glucose + Methanol | cytosol | 3.2.1.21 | - | -
rxn09979: beta-glucosidase | H2O + beta-Methylglucoside ⇌ D-Glucose + Methanol | cytosol | 3.2.1.21 | - | -
rxn00743: Glycerone phosphate phosphohydrolase (alkaline optimum) | H2O + Glycerone-phosphate → Phosphate + H+ + Glycerone | cytosol | 3.1.3.1 | - | -
rxn00955: S-(5-deoxy-D-ribos-5-yl)-L-homocysteine homocysteine-lyase | H2O + S-Ribosylhomocysteine → D-Ribose + Homocysteine | cytosol | 4.4.1.21 | - | -
rxn00973: citrate hydro-lyase | Citrate ⇌ Isocitrate | cytosol | 4.2.1.3 | - | -
rxn01210: 10-Formyltetrahydrofolate:L-glutamate ligase (ADP-forming) | ATP + L-Glutamate + 10-Formyltetrahydrofolate → ADP + Phosphate + H+ + 10-Formyl-THF-L-glutamate | cytosol | 6.3.2.12, 6.3.2.17 | - | -
rxn06882: 10-Formyltetrahydrofolyl L-glutamate:L-glutamate gamma-ligase | ATP + L-Glutamate + 10-Formyl-THF-L-glutamate → ADP + Phosphate + H+ + 10-Formyl-THF-polyglutamate | cytosol | 6.3.2.17 | - | -
rxn01228: Lactose 6-phosphate galactohydrolase | H2O + Lactose-6-phosphate → Phosphate + H+ + LACT | cytosol | 3.2.1.23 | - | -
rxn00816: Lactose galactohydrolase | H2O + LACT → D-Glucose + Galactose | cytosol | 3.2.1.108, 3.2.1.23 | - | -
rxn08582: aldose-1-epimerase | beta D-Galactose ⇌ Galactose | cytosol | 5.1.3.3 | - | -
rxn01321: N-Acyl-O-acetylneuraminate O-acetylesterase | H2O + N-Acetyl-O-acetylneuraminate → Acetate + H+ + Neu5Ac | cytosol | 3.1.1.53 | - | -
rxn01982: 2-Acyl-sn-glycero-3-phosphocholine acylhydrolase | H2O + 3-Lysolecithin → Carboxylic acid + H+ + Glycerophosphocholine | cytosol | 3.1.1.5 | - | -
rxn02106: 2-Propyn-1-al:NAD+ oxidoreductase | H2O + NAD + 2-Propyn-1-al → NADH + 2 H+ + Propynoate | cytosol | 1.2.1.3 | - | -
rxn02138: dTDPglucose 4-epimerase | dTDPglucose ⇌ dTDP-galactose | cytosol | 5.1.3.2 | - | -
rxn02203: (2R,3S)-2,3-dimethylmalate hydro-lyase (dimethylmaleate-forming) | (2R,3S)-2,3-Dimethylmalate ⇌ H2O + Dimethylmaleic acid | cytosol | 4.2.1.85 | - | -
rxn02581: Galactosylglycerol galactohydrolase | H2O + Galactosylglycerol → Glycerol + Galactose | cytosol | 3.2.1.23 | - | -
rxn02776: S-Adenosyl-L-methionine:uroporphyrin-III C-methyltransferase | 2 S-Adenosyl-L-methionine + 2 H+ + Uroporphyrin III ⇌ 2 S-Adenosyl-homocysteine + Sirohydrochlorin | cytosol | 2.1.1.107 | - | -
rxn04046: S-adenosyl-L-methionine:cobalt-factor-II C20-methyltransferase | S-Adenosyl-L-methionine + Cobalt-precorrin 2 ⇌ S-Adenosyl-homocysteine + H+ + Cobalt-precorrin 3 | cytosol | 2.1.1.151 | - | -
rxn09557: uroporphyrinogen methyltransferase | 2 S-Adenosyl-L-methionine + UroporphyrinogenIII ⇌ 2 S-Adenosyl-homocysteine + 4 H+ + Sirohydrochlorin | cytosol | 2.1.1.107 | - | -
rxn12221: sirohydrochlorin ferrochelatase | Fe2+ + Sirohydrochlorin ⇌ 2 H+ + Siroheme | cytosol | - | - | -
rxn02822: Digalactosylceramide galactohydrolase | H2O + Digalactosylceramide → Galactose + Cerebroside | cytosol | 3.2.1.22 | - | -
rxn02875: N-Acetylmuramoyl-Ala amidohydrolase | H2O + N-Acetylmuramoyl-Ala ⇌ L-Alanine + N-Acetyl-D-muramoate | cytosol | 3.5.1.28 | - | -
rxn14346: N-Acetylmuramoyl-Ala amidohydrolase | H2O + N-Acetylmuramoyl-Ala ⇌ L-Alanine + N-Acetylmuramate | cytosol | 3.5.1.28 | - | -
rxn02922: Trihexosylceramide N-acetylhexosaminohydrolase | H2O + Globoside → N-Acetyl-D-chondrosamine + Trihexosylceramide | cytosol | 3.2.1.52 | - | -
rxn02936: 3-Phospho-D-erythronate hydro-lyase | 3-Phospho-D-erythronate ⇌ H2O + Phosphoenol-4-deoxy-3-tetrulosonate | cytosol | 4.2.1.11 | - | -
rxn03094: Glycodeoxycholate amidohydrolase | H2O + Glycodeoxycholate ⇌ Glycine + Deoxycholate | cytosol | 3.5.1.24 | - | -
rxn03095: Taurodeoxycholate amidohydrolase | H2O + Taurodeoxycholate ⇌ Taurine + Deoxycholate | cytosol | 3.5.1.24 | - | -
rxn03102: 1-(1-Alkenyl)-sn-glycero-3-phosphocholine acylhydrolase | H2O + 1-Alkenylglycerophosphocholine → H+ + Glycerophosphocholine + Alkenate | cytosol | 3.1.1.5 | - | -
rxn03106: 3alpha,7alpha-Dihydroxy-5beta-cholestan-26-al:NAD+ oxidoreductase | H2O + NAD + 3alpha,7alpha-Dihydroxy-5beta-cholestan-26-al → NADH + 2 H+ + 3alpha,7alpha-Dihydroxy-5beta-cholestanate | cytosol | 1.2.1.3 | - | -
rxn03264: ATP:L-methione S-adenosyltransferase | H2O + ATP + Selenomethionine ⇌ Phosphate + PPi + Se-Adenosylselenomethionine | cytosol | 2.5.1.6 | - | -
rxn03374: Selenocystathionine Lysteine-lyase (deaminating) | H2O + Selenocystathionine ⇌ NH3 + 2-Oxobutyrate + Selenocysteine | cytosol | 4.4.1.1 | - | -
rxn03405: UDP-N-acetylglucosamine-N-acetylmuramyl-(pentapeptide)pyrophosphoryl-undecaprenol N-acetylglucosamine transferase | UDP-N-acetylglucosamine + N-acetylmuramoyl-L-alanyl-D-glutamyl-L-lysyl-D-alanyl-D-alanine-diphosphoundecaprenol ⇌ UDP + Undecaprenyl-diphospho-N-acetylmuramoyl-(N-acetylglucosamine)-L-alanyl-D-glutamyl-L-lysyl-D-alanyl-D-alanine | cytosol | 2.4.1.227 | - | -
rxn03406: Undecaprenyl-diphospho-N-acetylmuramoyl-(N-acetylglucosamine)- | ATP + NH3 + Undecaprenyl-diphospho-N-acetylmuramoyl-(N-acetylglucosamine)-L-alanyl-D-glutamyl-L-lysyl-D-alanyl-D-alanine → ADP + Phosphate + H+ + Undecaprenyl-diphospho-N-acetylmuramoyl-(N-acetylglucosamine)-L-alanyl-D-glutaminyl-L-lysyl-D-alanyl-D-alanine | cytosol | 6.3.1.2 | - | -
rxn03409: Undecaprenyl-diphospho-N-acetylmuramoyl-(N-acetylglucosamine)- | ATP + NH3 + Undecaprenyl-diphospho-N-acetylmuramoyl--N-acetylglucosamine-L-ala-D-glu-meso-2-6-diaminopimeloyl-D-ala-D-ala → ADP + Phosphate + H+ + Undecaprenyl-diphospho-N-acetylmuramoyl-(N-acetylglucosamine)-L-alanyl-D-glutaminyl-meso-2,6-diaminopimeloyl-D-alanyl-D-alanine | cytosol | 6.3.1.2 | - | -
rxn03462: Gal-beta1->3GalNAc-beta1->4Gal-beta1->4Glc-beta1->1'Cer | H2O + GA1 → Galactose + GA2 | cytosol | 3.2.1.23 | - | -
rxn02495: beta-D-Galactosyl-1,4-beta-D-glucosylceramide | H2O + GA2 → N-Acetyl-D-chondrosamine + LacCer | cytosol | 3.2.1.52 | - | -
rxn03465: Acylneuraminyl hydrolase | H2O + GQ1 → Neu5Ac + GT1b | cytosol | 3.2.1.18 | - | -
rxn03467 | H2O + GT1b → Neu5Ac + GD1b | cytosol | 3.2.1.18 | - | -
rxn03553: ADPglucose:sn-glycerol-3-phosphate 2-beta-D-glucosyltransferase | H2O + 3-Chloroallyl aldehyde → 3 H+ + cis-3-Chloroacrylic acid | cytosol | 1.2.1.3 | - | -
rxn03634: beta-D-Galactopyranosyl-(13)-N-acetyl-D-hexosamine:phosphate | Phosphate + H+ + Lacto-N-biose ⇌ N-Acetyl-D-glucosamine + D-Galactose 1-phosphate | cytosol | 2.4.1.211 | - | -
rxn08571: D-galactose 1-phosphatase | H2O + D-Galactose 1-phosphate → Phosphate + H+ + Galactose | cytosol | 3.1.3.10 | - | -
rxn03891: trans-hexaprenyltranstransferase | Isopentenyldiphosphate + all-trans-Hexaprenyl diphosphate → PPi + all-trans-Heptaprenyl diphosphate | cytosol | 2.5.1.30 | - | -
rxn12008 | Isopentenyldiphosphate + all-trans-Heptaprenyl diphosphate → PPi + Farnesylfarnesylgeraniol | cytosol | 2.5.1.- | - | -
rxn05028: (E)-octaprenyl-diphosphate:isopentenyl-diphosphate | Isopentenyldiphosphate + Farnesylfarnesylgeraniol → PPi + Solanesyl diphosphate | cytosol | 2.5.1.11 | - | -
rxn14012: (E)-nonaprenyl-diphosphate:isopentenyl-diphosphatenonaprenyltranstransferase | Isopentenyldiphosphate + Solanesyl diphosphate → PPi + all trans Decaprenyl diphosphate | cytosol | 2.5.1.- | - | -
rxn05030: di-trans,poly-cis-decaprenyl-diphosphate:isopentenyl-diphosphate | Isopentenyldiphosphate + all trans Decaprenyl diphosphate → PPi + Bactoprenyl diphosphate | cytosol | 2.5.1.31 | - | -
rxn08958: murein polymerizing transglycosylase 2 (three linked units) | Undecaprenyl-diphospho-N-acetylmuramoyl--N-acetylglucosamine-L-ala-D-glu-meso-2-6-diaminopimeloyl-D-ala-D-ala + two linked disacharide pentapeptide murein units (uncrosslinked, middle of chain) ⇌ Bactoprenyl diphosphate + three linked disacharide pentapeptide murein units (uncrosslinked, middle of chain) | cytosol | - | - | -
rxn08889: murein crosslinking transpeptidase 1A:(A2pm->D-ala) (periplasm) | three linked disacharide pentapeptide murein units (uncrosslinked, middle of chain) ⇌ 2 D-Alanine + three disacharide linked murein units (pentapeptide crosslinked tetrapeptide (A2pm->D-ala) tetrapeptide corsslinked tetrapeptide (A2pm->D-ala)) (middle of chain) | cytosol | - | - | -
rxn08890: murein D,D-carboxypeptidase (murein5px4p) (periplasm) | H2O + two disacharide linked murein units, pentapeptide crosslinked tetrapeptide (A2pm->D-ala) (middle of chain) ⇌ D-Alanine + two disacharide linked murein units, tetrapeptide corsslinked tetrapeptide (A2pm->D-ala) (middle of chain) | cytosol | 3.4.16.4 | - | -
rxn08891: murein D,D-carboxypeptidase (murein5px4px4p) (periplasm) | H2O + three disacharide linked murein units (pentapeptide crosslinked tetrapeptide (A2pm->D-ala) tetrapeptide corsslinked tetrapeptide (A2pm->D-ala)) (middle of chain) ⇌ D-Alanine + three disacharide linked murein units (tetrapeptide crosslinked tetrapeptide (A2pm->D-ala) & tetrapeptide corsslinked tetrapeptide (A2pm->D-ala)) (middle of chain) | cytosol | 3.4.16.4 | - | -
rxn08892: murein D,D-carboxypeptidase (murein5p5p) (periplasm) | H2O + two linked disacharide pentapeptide murein units (uncrosslinked, middle of chain) ⇌ D-Alanine + two linked disacharide pentapeptide and tetrapeptide murein units (uncrosslinked, middle of chain) | cytosol | 3.4.16.4 | - | -
rxn08893: murein D,D-carboxypeptidase (murein5p4p) (periplasm) | H2O + two linked disacharide pentapeptide and tetrapeptide murein units (uncrosslinked, middle of chain) ⇌ D-Alanine + two linked disacharide tetrapeptide murein units (uncrosslinked, middle of chain) | cytosol | 3.4.16.4 | - | -
rxn08894: murein D,D-carboxypeptidase (murein5p3p) (periplasm) | H2O + two linked disacharide pentapeptide and tripeptide murein units (uncrosslinked, middle of chain) ⇌ D-Alanine + two linked disacharide tetrapeptide and tripeptide murein units (uncrosslinked, middle of chain) | cytosol | 3.4.16.4 | - | -
rxn08929: murein L,D-carboxypeptidase (murein4p3p) (periplasm) | H2O + two linked disacharide tetrapeptide and tripeptide murein units (uncrosslinked, middle of chain) ⇌ D-Alanine + two linked disacharide tripeptide murein units (uncrosslinked, middle of chain) | cytosol | 3.4.17.13 | - | -
rxn08897: murein D,D-endopeptidase (murein5px4p) (periplasm) | H2O + two disacharide linked murein units, pentapeptide crosslinked tetrapeptide (A2pm->D-ala) (middle of chain) ⇌ two linked disacharide pentapeptide and tetrapeptide murein units (uncrosslinked, middle of chain) | cytosol | - | - | -
rxn04943: L-iditol:NAD+ 2-oxidoreductase | NADH + H+ + L-Sorbose → NAD + L-Iditol | cytosol | 1.1.1.14 | - | -
rxn05050: 5'-ribonucleotide phosphohydrolase | H2O + 5'-Ribonucleotide → Phosphate + H+ + Ribonucleoside | cytosol | 3.1.3.5 | - | -
rxn05733: cysteine synthase (Thiosulfate) | H2S2O3 + O-Acetyl-L-serine + trdrd → Acetate + Sulfite + L-Cysteine + trdox | cytosol | 4.2.99.8, 2.5.1.47, 2.5.1.49 | - | -
rxn05762: Chloride:hydrogen-peroxide oxidoreductase | H2O2 + 2 Cl- + 2 RH ⇌ 2 H2O + 2 RCl | cytosol | 1.11.1.10 | - | -
rxn05778 | NADH + NH3 + 2-Oxo acid → H2O + NAD + alpha-Amino acid | cytosol | 1.4.1.1, 1.4.1.2, 1.4.1.3, 1.4.1.4, 1.4.1.5, 1.4.1.7, 1.4.1.8, 1.4.1.9, 1.4.1.10, 1.4.1.12, 1.4.1.15, 1.4.1.19, 1.4.1.20 | - | -
rxn05779 | NADPH + NH3 + 2-Oxo acid → H2O + NADP + alpha-Amino acid | cytosol | 1.4.1.1, 1.4.1.2, 1.4.1.3, 1.4.1.4, 1.4.1.5, 1.4.1.7, 1.4.1.8, 1.4.1.9, 1.4.1.10, 1.4.1.12, 1.4.1.15, 1.4.1.19, 1.4.1.20 | - | -
rxn05853: Aldehyde:NAD+ oxidoreductase | H2O + NAD + RCHO → NADH + Carboxylic acid + 2 H+ | cytosol | 1.2.1.3 | - | -
rxn05874: Orthophosphoric-monoester phosphohydrolase (alkaline optimum) | H2O + Phosphate monoester → Phosphate + Alcohol + H+ | cytosol | 3.1.3.1, 3.1.3.2 | - | -
rxn05962: 2-Lysophosphatidylcholine acylhydrolase | 2 H2O + Lecithin → 2 Carboxylic acid + 2 H+ + Glycerophosphocholine | cytosol | 3.1.1.5 | - | -
rxn06108: NADH:ubiquinone oxidoreductase | NADH + H+ + Q → NAD + QH2 | cytosol | 1.6.5.3 | - | -
rxn06285 | S-Adenosyl-L-methionine + DNA adenine → S-Adenosyl-homocysteine + H+ + DNA 6-methylaminopurine | cytosol | 2.1.1.72 | - | -
rxn06298: tRNA-uridine uracilmutase | tRNA uridine → tRNA pseudouridine | cytosol | 5.4.99.12 | - | -
rxn06328: alpha-L-fucoside fucohydrolase | H2O + alpha-L-Fucoside → Alcohol + L-Fucose | cytosol | 3.2.1.51 | - | -
rxn06394 | H2O + GM3 → Neu5Ac + LacCer | cytosol | 3.2.1.18 | - | -
rxn06485: tRNA-guanine:queuine tRNA-ribosyltransferase | Base Q + tRNA guanine → H+ + Guanine + tRNA queuine | cytosol | 2.4.2.29 | - | -
rxn06489: Monoamide of a dicarboxylic acid amidohydrolase | H2O + Monoamide of a dicarboxylic acid → NH3 + Dicarboxylate | cytosol | 3.5.1.3 | - | -
rxn06584: S-(2-Hydroxyacyl)glutathione hydrolase | H2O + S-(2-Hydroxyacyl)glutathione → GSH + 2-Hydroxy carboxylate | cytosol | 3.1.2.6 | - | -
rxn06648: 2'-Deoxyribonucleoside triphosphate:oxydized-thioredoxin | Ribonucleoside triphosphate + trdrd → H2O + 2'-Deoxyribonucleoside triphosphate + trdox | cytosol | 1.17.4.2 | - | -
rxn06701: Digalactosyl-diacylglycerol galactohydrolase | H2O + DGDG → Galactose + MGDG | cytosol | 3.2.1.22 | - | -
rxn06726: Biotin:apo-[acetyl-CoA:carbondioxide ligase (ADP-forming)] ligase | ATP + H+ + BIOT + Apo-[acetyl-CoA carboxylase] → PPi + AMP + Holo-[acetyl-CoA carboxylase] | cytosol | 6.3.4.15 | - | -
rxn06760 | H2O + GD1a → Neu5Ac + GM1 | cytosol | 3.2.1.18 | - | -
rxn06751: D-Galactosyl-N-acetyl-D-galactosaminyl-(N-acetylneuraminyl)-D- | H2O + GM1 → Galactose + GM2 | cytosol | 3.2.1.23 | - | -
rxn06752 | H2O + GM2 → Neu5Ac + GA2 | cytosol | 3.2.1.18 | - | -
rxn06768: Formate acetyltransferase-glycine | S-Adenosyl-L-methionine + Dihydroflavodoxin + [Formate C-acetyltransferase]-glycine ⇌ L-Methionine + 5'-Deoxyadenosine + Flavodoxin semiquinone + [Formate C-acetyltransferase]-glycin-2-yl radical | cytosol | 1.97.1.4 | - | -
rxn06823: Cyanoglycoside glucohydrolase | H2O + Cyanoglycoside → D-Glucose + Cyanohydrin | cytosol | 3.2.1.21 | - | -
rxn06947: Formyl-L-methionyl peptide amidohydrolase | H2O + Formyl-L-methionyl peptide ⇌ Formate + H+ + Methionyl peptide | cytosol | 3.5.1.88 | - | -
rxn06958: rubredoxin:superoxide oxidoreductase | 2 H+ + O2- + Reduced rubredoxin ⇌ H2O2 + Oxidized rubredoxin | cytosol | 1.15.1.2 | - | -
rxn07056 | H2O + Amide → NH3 + Carboxylic acid | cytosol | 3.5.1.1, 3.5.1.2, 3.5.1.3, 3.5.1.4, 3.5.1.5, 3.5.1.6, 3.5.1.12, 3.5.1.19, 3.5.1.20, 3.5.1.29, 3.5.1.30, 3.5.1.35, 3.5.1.38, 3.5.1.42, 3.5.1.43, 3.5.1.44 | - | -
rxn07059 | NH3 + Amide → H2O + H+ + Amidines | cytosol | 3.5.3.5, 3.5.3.6, 3.5.3.9, 3.5.3.12, 3.5.3.13 | - | -
rxn07987: 3-oxoacyl-[acyl-carrier-protein] reductase (n-C12:1) | NADPH + H+ + 3-oxo-cis-dodec-5-enoyl-[acyl-carrier protein] → NADP + (R)-3-hydroxy-cis-dodec-5-enoyl-[acyl-carrier protein] | cytosol | 1.1.1.100 | - | -
rxn07989: 3-oxoacyl-[acyl-carrier-protein] reductase (n-C14:1) | NADPH + H+ + 3-oxo-cis-myristol-7-eoyl-[acyl-carrier protein] → NADP + (R)-3-hydroxy-cis-myristol-7-eoyl-[acyl-carrier protein] | cytosol | 1.1.1.100 | - | -
rxn07991: 3-oxoacyl-[acyl-carrier-protein] reductase (n-C16:1) | NADPH + H+ + 3-oxo-cis-palm-9-eoyl-[acyl-carrier protein] → NADP + (R)-3-hydroxy-cis-palm-9-eoyl-[acyl-carrier protein] | cytosol | 1.1.1.100 | - | -
rxn07992: 3-oxoacyl-[acyl-carrier-protein] reductase (n-C18:0) | NADPH + H+ + 3-Oxooctadecanoyl-[acyl-carrier protein] → NADP + R-3-Hydroxyoctadecanoyl-acyl-carrierprotein- | cytosol | 1.1.1.100 | - | -
rxn07993: 3-oxoacyl-[acyl-carrier-protein] reductase (n-C18:1) | NADPH + H+ + 3-oxo-cis-vacc-11-enoyl-[acyl-carrier protein] → NADP + (R)-3-hydroxy-cis-vacc-11-enoyl-[acyl-carrier protein] | cytosol | 1.1.1.100 | - | -
rxn07994: 3-oxoacyl-[acyl-carrier-protein] reductase (n-C4:0) | NADPH + H+ + Acetoacetyl-ACP → NADP + (R)-3-Hydroxyacyl-[acyl-carrier protein] | cytosol | 1.1.1.100 | - | -
rxn08025: Arbutin 6-phosphate glucohydrolase | H2O + Arbutin-6P → D-glucose-6-phosphate + Quinol | cytosol | 3.2.1.86 | - | -
rxn08294: diacylglycerol kinase (n-C12:0) | ATP + 1,2-Diacyl-sn-glycerol didodecanoyl → ADP + 1,2-didodecanoyl-sn-glycerol 3-phosphate | cytosol | 2.7.1.107 | - | -
rxn08295: diacylglycerol kinase (n-C14:0) | ATP + 1,2-Diacyl-sn-glycerol ditetradecanoyl → ADP + 1,2-ditetradecanoyl-sn-glycerol 3-phosphate | cytosol | 2.7.1.107 | - | -
rxn08296: diacylglycerol kinase (n-C14:1) | ATP + 1,2-Diacyl-sn-glycerol ditetradec-7-enoyl → ADP + 1,2-ditetradec-7-enoyl-sn-glycerol 3-phosphate | cytosol | 2.7.1.107 | - | -
rxn08085: 1-tetradec-7-enoyl-sn-glycerol 3-phosphate O-acyltransferase (n-C14:1) | Tetradecenoyl-ACP + 1-tetradec-7-enoyl-sn-glycerol 3-phosphate ⇌ ACP + 1,2-ditetradec-7-enoyl-sn-glycerol 3-phosphate | cytosol | 2.3.1.51 | - | -
rxn08089: 1-octadec-7-enoyl-sn-glycerol 3-phosphate O-acyltransferase (n-C18:1) | Octadecenoyl-ACP + 1-octadec-11-enoyl-sn-glycerol 3-phosphate ⇌ ACP + 1,2-dioctadec-11-enoyl-sn-glycerol 3-phosphate | cytosol | 2.3.1.51 | - | -
rxn08548: glycerol-3-phosphate acyltransferase (C14:1) | Glycerol-3-phosphate + Tetradecenoyl-ACP ⇌ ACP + 1-tetradec-7-enoyl-sn-glycerol 3-phosphate | cytosol | 2.3.1.15 | - | -
rxn08552: glycerol-3-phosphate acyltransferase (C18:1) | Glycerol-3-phosphate + Octadecenoyl-ACP ⇌ ACP + 1-octadec-11-enoyl-sn-glycerol 3-phosphate | cytosol | 2.3.1.15 | - | -
rxn08802: Lysophospholipase L1 (2-acylglycerophosphotidate, n-C18:1) (periplasm) | H2O + 1-octadec-11-enoyl-sn-glycerol 3-phosphate → H+ + Glycerol-3-phosphate + octadecenoate | cytosol | 3.1.1.5 | - | -
rxn05269: G3POA_BS | Glycerol-3-phosphate + 0.1 Palmitoyl-CoA + 0.03 strcoa + 0.03 Myristoyl-CoA + 0.07 fa11coa + 0.17 fa12coa + 0.01 fa1coa + 0.2 fa3coa + 0.34 fa4coa + 0.05 fa6coa ⇌ CoA + 0.01 1ag3p_BS | cytosol | 2.3.1.15 | - | -
rxn10410: glycerol-3-phosphate O-acyltransferase | Glycerol-3-phosphate + 0.1 Palmitoyl-CoA + 0.03 strcoa + 0.03 Myristoyl-CoA + 0.07 Iso-C17:0 CoA + 0.17 Anteiso-C17:0 CoA + 0.01 Iso-C14:0 CoA + 0.2 Iso-C15:0 CoA + 0.34 Anteiso-C15:0 CoA + 0.05 Iso-C16:0 CoA ⇌ CoA + 0.01 1ag3p_BS | cytosol | 2.3.1.15 | - | -
rxn08546: glycerol-3-phosphate acyltransferase (C12:0) | Glycerol-3-phosphate + Dodecanoyl-ACP → ACP + 1-dodecanoyl-sn-glycerol 3-phosphate | cytosol | 2.3.1.15 | - | -
rxn08083: 1-tetradecanoyl-sn-glycerol 3-phosphate O-acyltransferase (n-C12:0) | Dodecanoyl-ACP + 1-dodecanoyl-sn-glycerol 3-phosphate → ACP + 1,2-didodecanoyl-sn-glycerol 3-phosphate | cytosol | 2.3.1.51 | - | -
rxn08796: Lysophospholipase L1 (2-acylglycerophosphotidate, n-C12:0) (periplasm) | H2O + 1-dodecanoyl-sn-glycerol 3-phosphate → H+ + Glycerol-3-phosphate + ddca | cytosol | 3.1.1.5 | - | -
rxn08547: glycerol-3-phosphate acyltransferase (C14:0) | Glycerol-3-phosphate + Myristoyl-ACP → ACP + 1-tetradecanoyl-sn-glycerol 3-phosphate | cytosol | 2.3.1.15 | - | -
rxn08084: 1-tetradecanoyl-sn-glycerol 3-phosphate O-acyltransferase (n-C14:0) | Myristoyl-ACP + 1-tetradecanoyl-sn-glycerol 3-phosphate → ACP + 1,2-ditetradecanoyl-sn-glycerol 3-phosphate | cytosol | 2.3.1.51 | - | -
rxn08797: Lysophospholipase L1 (2-acylglycerophosphotidate, n-C14:0) (periplasm) | H2O + 1-tetradecanoyl-sn-glycerol 3-phosphate → H+ + Glycerol-3-phosphate + Myristic acid | cytosol | 3.1.1.5 | - | -
rxn08549: glycerol-3-phosphate acyltransferase (C16:0) | Glycerol-3-phosphate + Palmitoyl-ACP → ACP + 1-hexadecanoyl-sn-glycerol 3-phosphate | cytosol | 2.3.1.15 | - | -
rxn08086: 1-hexadecanoyl-sn-glycerol 3-phosphate O-acyltransferase (n-C16:0) | Palmitoyl-ACP + 1-hexadecanoyl-sn-glycerol 3-phosphate → ACP + 1,2-dihexadecanoyl-sn-glycerol 3-phosphate | cytosol | 2.3.1.51 | - | -